Organism: Physcomitrium patens
Source: MapMan bin assignment (PLAZA 5.0)

Subgroup 1 (7):
LOC112282764 LOC112283440 LOC112286857 LOC112289779 LOC112292080 LOC112293719 Pp3c1_19290

MapMan bin: Photosynthesis > CAM/C4 photosynthesis > phosphoenolpyruvate (PEP) carboxylase activity
Identifier: 1.4.1
Parent bin: Photosynthesis > CAM/C4 photosynthesis
Child terms with annotated genes: Photosynthesis > CAM/C4 photosynthesis > phosphoenolpyruvate (PEP) carboxylase activity > PEP carboxylase (7)
